Organism: Aquilegia coerulea
Source: AcoeruleaCyc enzyme list, placed on PMN pathways by enzyme name (computationally predicted pathway/genome database)

Steps:
1. NADH + H2O => (R)-NADHX (spontaneous)
2. (R)-NADHX => (S)-NADHX (EC 5.1.99.6)
   enzyme: NADHX epimerase, encoded by Aqcoe6G157300
3. NADH + H2O => (S)-NADHX (spontaneous)
4. ATP + (S)-NADHX => H+ + phosphate + NADH + ADP (EC 4.2.1.93)
   enzyme: ATP-dependent NADH-hydrate dehydratase, encoded by Aqcoe3G110400
   follows step 2

Genes (2): Aqcoe6G157300, Aqcoe3G110400

Pathway name: NADH repair

Identifier: PWY-6938
Pathway class: Generation of Precursor Metabolites and Energy
Evidence in the reference record: computational

Summary (from the reference record of this pathway):
Studies in the 1950's have shown that glyceraldehyde 3-phosphate dehydrogenase slowly catalyzes the formation of a hydrated form of NADH, called NADHX, from NADH [PMID 13174589]. The equilibrium of this hydration reaction is in favor (100/1) of the hydrated form [PMID 3061454], making the reaction virtually irreversible. In addition, NADHX can be formed spontaneously from NADH under slightly acidic conditions.

NADHX and NADPHX are inhibitors of several dehydrogenases [PMID 9851831] and it is thus important to eliminate them. This is achieved by the enzyme ATP-dependent NAD(P)H-hydrate dehydratase which has been originally described from yeast [Meinhart56]. Upon identification of the yeast enzyme it was found that homologs are found in the overwhelming majority of eukaryotes and prokaryotes. The human and yeast enzymes also accept (S)-NADPHX, with higher maximal activity [PMID 21994945].

Since both (R)-NADHX and (S)-NADHX are formed, but ATP-dependent NAD(P)H-hydrate dehydratase can only accept the S-form, the R form needs to be epimerized to the S-form before it can converted back to NADH. This is achieved by the enzyme NADHX epimerase [PMID 21994945].

While the two enzymes are encoded by two different genes in yeast and humans, in Escherichia coli a single bifunctional protein (encoded by the YjeF gene) is responsible for catalyzing both reactions. However, that protein differs from the eukaryotic proteins by using ADP rather than ATP to drive the dehydration reaction [PMID 21994945].
